EMBL GEMs Streptomyces melanosporofaciens DSM 40318: Valine, leucine, and isoleucine metabolism
Organism: Streptomyces melanosporofaciens DSM 40318
20 reactions and 30 genes.
The model file names no subsystems; reactions are grouped by the subsystem or pathway that their identifiers have in BiGG, VMH, KEGG or MetaCyc, so a group may be only a fragment of its pathway.

- H2O + (S)-3-Hydroxyisobutyryl-CoA → CoA + H+ + 3-Hydroxy-2-methylpropanoate in the cytosol. 3-hydroxyisobutyryl-CoA hydrolase (EC 3.1.2.4), encoded by WP_093465928.1.
- NAD+ + 3-Hydroxy-2-methylpropanoate → H+ + NADH + (S)-Methylmalonate semialdehyde in the cytosol. 3-hydroxyisobutyrate dehydrogenase (EC 1.1.1.35), encoded by WP_093469818.1 or WP_093469943.1.
- H+ + 2 Pyruvate → (S)-2-Acetolactate + CO2 in the cytosol. Acetolactate synthase (EC 2.2.1.6), encoded by (WP_037948468.1 and WP_093464879.1) or (WP_037948468.1 and WP_093465713.1) or (WP_037948468.1 and WP_093468253.1) or (WP_093464989.1 and WP_093470039.1).
- (R)-2,3-Dihydroxy-3-methylbutanoate + NADP+ ⇌ (S)-2-Acetolactate + H+ + NADPH in the cytosol. Ketol-acid reductoisomerase (2,3-dihydroxy-3-methylbutanoate) (EC 1.1.1.86), encoded by WP_059144139.1.
- O2 + 2 Isobutyryl-CoA → 2 H2O + 2 2-Methylprop-2-enoyl-CoA in the cytosol. Acyl CoA dehydrogenase  isobutyryl CoA (EC 1.3.99.2), encoded by WP_059142160.1 or WP_093467896.1 or WP_093467929.1.
- (R)-2,3-Dihydroxy-3-methylbutanoate → 3-Methyl-2-oxobutanoate + H2O in the cytosol. Dihydroxy-acid dehydratase (2,3-dihydroxy-3-methylbutanoate) (EC 4.2.1.9), encoded by WP_093459857.1 or WP_093460213.1 or WP_093460873.1 or WP_093463672.1.
- 3-Methyl-2-oxobutanoate + Acetyl-CoA + H2O → 3-Carboxy-3-hydroxy-4-methylpentanoate + CoA + H+ in the cytosol. 2-isopropylmalate synthase (EC 2.3.3.13), encoded by WP_093461692.1 or WP_093464901.1.
- 2-Isopropylmaleate + H2O ⇌ 3-Carboxy-3-hydroxy-4-methylpentanoate in the cytosol. 2-isopropylmalate hydratase (EC 4.2.1.33), encoded by WP_093459727.1 or (WP_093459727.1 and WP_093459728.1) or (WP_093464915.1 and WP_093464916.1).
- H2O + NAD+ + L-Valine ⇌ 3-Methyl-2-oxobutanoate + H+ + NADH + Ammonium in the cytosol. Valine dehydrogenase (EC 1.4.1.23, 1.4.1.9), encoded by WP_093470417.1.
- 2-Oxoglutarate + L-Valine ⇌ 3-Methyl-2-oxobutanoate + L-Glutamate in the cytosol. Valine transaminase (EC 2.6.1.6), encoded by WP_093464900.1 or WP_093466101.1.
- 2-Oxoglutarate + L-Isoleucine ⇌ (S)-3-Methyl-2-oxopentanoate + L-Glutamate in the cytosol. Isoleucine transaminase (EC 2.6.1.42), encoded by WP_093464900.1 or WP_093466101.1.
- 2-Oxoglutarate + L-Leucine ⇌ 4-Methyl-2-oxopentanoate + L-Glutamate in the cytosol. Leucine transaminase (EC 2.6.1.67), encoded by WP_093464900.1 or WP_093466101.1.
- H2O + L-Leucine + NAD+ ⇌ 4-Methyl-2-oxopentanoate + H+ + NADH + Ammonium in the cytosol. L leucine dehydrogenase (EC 1.4.1.9), encoded by WP_093470417.1.
- 3-Carboxy-2-hydroxy-4-methylpentanoate + NAD+ → 3-Carboxy-4-methyl-2-oxopentanoate + H+ + NADH in the cytosol. 3-isopropylmalate dehydrogenase (EC 1.1.1.85), encoded by WP_093464898.1.
- 3-Carboxy-4-methyl-2-oxopentanoate + H+ → 4-Methyl-2-oxopentanoate + CO2 in the cytosol. 2-Oxo-4-methyl-3-carboxypentanoate decarboxylation (EC 1.1.1.85), spontaneous (no gene).
- 3-Carboxy-2-hydroxy-4-methylpentanoate ⇌ 2-Isopropylmaleate + H2O in the cytosol. 3-isopropylmalate dehydratase (EC 4.2.1.33), encoded by WP_093459727.1 or (WP_093459727.1 and WP_093459728.1) or (WP_093464915.1 and WP_093464916.1).
- L-Threonine → 2-Oxobutanoate + Ammonium in the cytosol. L-threonine deaminase (EC 4.3.1.19), encoded by WP_059147897.1 or WP_093468273.1 or WP_093469619.1.
- 2-Oxobutanoate + H+ + Pyruvate → (S)-2-Aceto-2-hydroxybutanoate + CO2 in the cytosol. 2-aceto-2-hydroxybutanoate synthase (EC 2.2.1.6), encoded by WP_093464989.1 and WP_093470039.1.
- (S)-2-Aceto-2-hydroxybutanoate + H+ + NADPH ⇌ (R)-2,3-Dihydroxy-3-methylpentanoate + NADP+ in the cytosol. Ketol-acid reductoisomerase (2-Acetolactate) (EC 1.1.1.86), encoded by WP_059144139.1.
- (R)-2,3-Dihydroxy-3-methylpentanoate → (S)-3-Methyl-2-oxopentanoate + H2O in the cytosol. Dihydroxy-acid dehydratase (2,3-dihydroxy-3-methylpentanoate) (EC 4.2.1.9), encoded by WP_093459857.1 or WP_093460213.1 or WP_093463672.1.